A KEGG organism pathway
Organism: Luteococcus struthionis OSA5
Genes are placed on KEGG's reference pathway by orthology. The organism may not use every step.
Only part of this genome's gene assignments is listed here.

Reactions
* Sulfate => Adenylyl sulfate. ATP + Sulfate <=> Diphosphate + Adenylyl sulfate (R00529, EC 2.7.7.4). Catalysed by sulfate adenylyltransferase subunit 2: cysD (ACOAMO_10960).

This pathway is Monobactam biosynthesis - Luteococcus struthionis OSA5.
KEGG pathway lstr00261
Class: Metabolism > Biosynthesis of other secondary metabolites
